Glutathione biosynthesis in Chelonia mydas

Class: Sulfur metabolism. Proteins placed by automatic annotation (unreviewed entries).

Sub-pathway: glutathione from L-cysteine and L-glutamate
Step 1 of 2: glutamate--cysteine ligase (EC 6.3.2.2). Genes: UY3_02535 (M7C6T7)
  L-cysteine + L-glutamate + ATP = gamma-L-glutamyl-L-cysteine + ADP + phosphate + H(+) [RHEA:13285]
Step 2 of 2: glutathione synthase (EC 6.3.2.3). Genes: UY3_01418 (M7CJW2)
  gamma-L-glutamyl-L-cysteine + glycine + ATP = glutathione + ADP + phosphate + H(+) [RHEA:13557]
  gamma-L-glutamyl-(2S)-2-aminobutanoate + glycine + ATP = ophthalmate + ADP + phosphate + H(+) [RHEA:72075]
